Lipopolysaccharide biosynthesis in Escherichia fergusonii ATCC 35469

Class: Bacterial outer membrane biogenesis. Proteins placed by automatic annotation (unreviewed entries).

Member: 3-deoxy-manno-octulosonate-8-phosphatase (EC 3.1.3.45). Genes: kdsC (EFER_3175, B7LR65)
  3-deoxy-alpha-D-manno-2-octulosonate-8-phosphate + H2O = 3-deoxy-alpha-D-manno-oct-2-ulosonate + phosphate [RHEA:11500]
Member: acyl-Kdo2-lipid IVA acyltransferase (EC 2.3.1.243). Genes: lpxM (EFER_1217, B7LPI9), msbB (EFER_1914, B7LTB9)
  alpha-Kdo-(2->4)-alpha-Kdo-(2->6)-(dodecanoyl)-lipid IVA (E. coli) + tetradecanoyl-[ACP] = alpha-Kdo-(2->4)-alpha-Kdo-(2->6)-lipid A (E. coli) + holo-[ACP] [RHEA:28438]
Member: Kdo2-lipid IVA acyltransferase (EC 2.3.1.241). Genes: lpxL (EFER_1874, B7LT81)
  dodecanoyl-[ACP] + alpha-Kdo-(2->4)-alpha-Kdo-(2->6)-lipid IVA (E. coli) = alpha-Kdo-(2->4)-alpha-Kdo-(2->6)-(dodecanoyl)-lipid IVA (E. coli) + holo-[ACP] [RHEA:28442]
Member: Kdo2-lipid IVA palmitoleoyltransferase (EC 2.3.1.242). Genes: ddg (EFER_0790, B7LL98)
  (9Z)-hexadecenoyl-[ACP] + alpha-Kdo-(2->4)-alpha-Kdo-(2->6)-lipid IVA (E. coli) = (9Z)-hexadecenoyl-(Kdo)2-lipid IVA (E. coli) + holo-[ACP] [RHEA:44012]
Member: Kdo2-lipid A phosphotransferase (EC 2.7.4.29). Genes: yeiU (EFER_2263, B7LJR6)
  di-trans,octa-cis-undecaprenyl diphosphate + alpha-Kdo-(2->4)-alpha-Kdo-(2->6)-lipid A (E. coli) = (Kdo)2-lipid A 1-diphosphate + di-trans,octa-cis-undecaprenyl phosphate [RHEA:45468]
